Membrane Lipid Metabolism in Thermogemmatispora onikobensis NBRC 111776
Subsystem of EMBL GEMs Thermogemmatispora onikobensis NBRC 111776, a genome-scale metabolic model of Thermogemmatispora onikobensis NBRC 111776. It holds 50 reactions and 23 genes.
The model file names no subsystems; reactions are grouped by the subsystem or pathway that their identifiers have in BiGG, VMH, KEGG or MetaCyc, so a group may be only a fragment of its pathway.

1. Acyl-CoA dehydrogenase (butanoyl-CoA), EC 1.3.99.3
   Butanoyl-CoA + FAD <=> Crotonoyl-CoA + FADH2  (cytosol)
   Genes: WP_069801397.1 or WP_069801581.1 or WP_069803088.1 or WP_069804791.1 or WP_069804873.1 or WP_069805066.1

2. 3-hydroxyacyl-CoA dehydratase (3-hydroxybutanoyl-CoA), EC 4.2.1.55
   (S)-3-Hydroxybutanoyl-CoA <=> Crotonoyl-CoA + H2O  (cytosol)
   Genes: WP_069802014.1 or WP_069802836.1 or WP_069804887.1 or WP_069805297.1 or WP_069805447.1

3. Acyl-CoA dehydrogenase (hexanoyl-CoA), EC 1.3.99.3
   FAD + Hexanoyl-CoA (n-C6:0CoA) <=> FADH2 + Trans-Hex-2-enoyl-CoA  (cytosol)
   Genes: WP_069801397.1 or WP_069801581.1 or WP_069803088.1 or WP_069804791.1 or WP_069804873.1 or WP_069805066.1

4. 3-hydroxyacyl-CoA dehydratase (3-hydroxyhexanoyl-CoA), EC 4.2.1.74
   (S)-3-Hydroxyhexanoyl-CoA <=> H2O + Trans-Hex-2-enoyl-CoA  (cytosol)
   Genes: WP_069802014.1 or WP_069802836.1 or WP_069804887.1 or WP_069805297.1 or WP_069805447.1

5. Acyl-CoA dehydrogenase (octanoyl-CoA), EC 1.3.99.3
   FAD + Octanoyl-CoA (n-C8:0CoA) <=> FADH2 + Trans-Oct-2-enoyl-CoA  (cytosol)
   Genes: WP_069801397.1 or WP_069801581.1 or WP_069803088.1 or WP_069804873.1 or WP_069805066.1

6. 3-hydroxyacyl-CoA dehydratase (3-hydroxyoctanoyl-CoA), EC 4.2.1.74
   (S)-3-Hydroxyoctanoyl-CoA <=> H2O + Trans-Oct-2-enoyl-CoA  (cytosol)
   Genes: WP_069802014.1 or WP_069802836.1 or WP_069804887.1 or WP_069805297.1 or WP_069805447.1

7. Acyl-CoA dehydrogenase (dodecanoyl-CoA), EC 1.3.99.3
   Dodecanoyl-CoA (n-C12:0CoA) + FAD => Trans-Dodec-2-enoyl-CoA + FADH2  (cytosol)
   Genes: WP_069801397.1 or WP_069801581.1 or WP_069803088.1 or WP_069804873.1 or WP_069805066.1

8. 3-hydroxyacyl-CoA dehydratase (3-hydroxydodecanoyl-CoA), EC 4.2.1.74
   (S)-3-Hydroxydodecanoyl-CoA <=> Trans-Dodec-2-enoyl-CoA + H2O  (cytosol)
   Genes: WP_069802014.1 or WP_069802836.1 or WP_069804887.1 or WP_069805297.1 or WP_069805447.1

9. Acyl-CoA dehydrogenase (tetradecanoyl-CoA), EC 1.3.99.3
   FAD + Tetradecanoyl-CoA (n-C14:0CoA) <=> FADH2 + Trans-Tetradec-2-enoyl-CoA  (cytosol)
   Genes: WP_069801397.1 or WP_069801581.1 or WP_069803088.1 or WP_069804873.1 or WP_069805066.1

10. 3-cis-2-trans-enoyl-CoA isomerase, EC 5.3.3.8
   Tetradecenoyl-CoA (n-C14:1CoA) <=> Trans-Tetradec-2-enoyl-CoA  (cytosol)
   Genes: WP_069802014.1 or WP_069802836.1 or WP_069803539.1 or WP_069804887.1 or WP_069805447.1

11. 3-hydroxyacyl-CoA dehydratase (3-hydroxytetradecanoyl-CoA), EC 4.2.1.74
   (S)-3-Hydroxytetradecanoyl-CoA <=> H2O + Trans-Tetradec-2-enoyl-CoA  (cytosol)
   Genes: WP_069802014.1 or WP_069802836.1 or WP_069804887.1 or WP_069805297.1 or WP_069805447.1

12. Acyl-CoA dehydrogenase (octadecanoyl-CoA)
   FAD + Stearoyl-CoA (n-C18:0CoA) <=> FADH2 + Trans-Octadec-2-enoyl-CoA  (cytosol)
   Genes: WP_069801397.1 or WP_069801581.1 or WP_069803088.1 or WP_069804873.1 or WP_069805066.1

13. 3-cis-2-trans-enoyl-CoA isomerase, EC 5.3.3.8
   Octadecenoyl-CoA (n-C18:1CoA) <=> Trans-Octadec-2-enoyl-CoA  (cytosol)
   Genes: WP_069802014.1 or WP_069802836.1 or WP_069803539.1 or WP_069804887.1 or WP_069805447.1

14. 3-hydroxyacyl-CoA dehydratase (3-hydroxyoctadecanoyl-CoA), EC 4.2.1.134
   (S)-3-Hydroxyoctadecanoyl-CoA <=> H2O + Trans-Octadec-2-enoyl-CoA  (cytosol)
   Genes: WP_069802014.1 or WP_069802836.1 or WP_069804887.1 or WP_069805447.1

15. 3-cis-2-trans-enoyl-CoA isomerase, EC 5.3.3.8
   Hexadecenoyl-CoA (n-C16:1CoA) <=> Trans-Hexadec-2-enoyl-CoA  (cytosol)
   Genes: WP_069802014.1 or WP_069802836.1 or WP_069803539.1 or WP_069804887.1 or WP_069805447.1

16. Acyl-CoA dehydrogenase (hexadecanoyl-CoA), EC 1.3.99.3
   FAD + Palmitoyl-CoA (n-C16:0CoA) <=> FADH2 + Trans-Hexadec-2-enoyl-CoA  (cytosol)
   Genes: WP_069801397.1 or WP_069801581.1 or WP_069803088.1 or WP_069804873.1 or WP_069805066.1

17. 3-hydroxyacyl-CoA dehydratase (3-hydroxyhexadecanoyl-CoA), EC 4.2.1.74
   (S)-3-Hydroxyhexadecanoyl-CoA <=> H2O + Trans-Hexadec-2-enoyl-CoA  (cytosol)
   Genes: WP_069802014.1 or WP_069802836.1 or WP_069804887.1 or WP_069805297.1 or WP_069805447.1

18. Acetyl-CoA C-acetyltransferase, EC 2.3.1.9
   2 Acetyl-CoA <=> Acetoacetyl-CoA + CoA  (cytosol)
   Genes: WP_069801971.1 or WP_069803795.1 or WP_069806090.1 or WP_069806121.1 or WP_069806148.1

19. 3-hydroxyacyl-CoA dehydrogenase (acetoacetyl-CoA), EC 1.1.1.35
   Acetoacetyl-CoA + H+ + NADH <=> (S)-3-Hydroxybutanoyl-CoA + NAD+  (cytosol)
   Genes: WP_069801258.1

20. 3-hydroxyacyl-CoA dehydrogenase (acetoacetyl-CoA), EC 1.1.1.35
   (S)-3-Hydroxybutanoyl-CoA + NAD+ => Acetoacetyl-CoA + H+ + NADH  (cytosol)
   Genes: WP_069801421.1 or WP_069803539.1

21. 3-ketoacyl-CoA thiolase, EC 2.3.1.9
   Acetoacetyl-CoA + CoA => 2 Acetyl-CoA  (cytosol)
   Genes: WP_069806121.1

22. Acetyl-CoA C-acyltransferase (butanoyl-CoA) (r), EC 2.3.1.9
   Acetyl-CoA + Butanoyl-CoA <=> 3-Oxohexanoyl-CoA + CoA  (cytosol)
   Genes: WP_069801971.1 or WP_069806090.1 or WP_069806121.1

23. 3-hydroxyacyl-CoA dehydrogenase (3-oxohexanoyl-CoA), EC 1.1.1.35
   3-Oxohexanoyl-CoA + H+ + NADH <=> (S)-3-Hydroxyhexanoyl-CoA + NAD+  (cytosol)
   Genes: WP_069801258.1 or WP_069806122.1

24. 3-hydroxyacyl-CoA dehydrogenase (3-oxohexanoyl-CoA), EC 1.1.1.35
   (S)-3-Hydroxyhexanoyl-CoA + NAD+ => 3-Oxohexanoyl-CoA + H+ + NADH  (cytosol)
   Genes: WP_069801421.1 or WP_069803539.1

25. Acetyl-CoA C-acyltransferase (hexanoyl-CoA) (r), EC 2.3.1.9
   Acetyl-CoA + Hexanoyl-CoA (n-C6:0CoA) <=> 3-Oxooctanoyl-CoA + CoA  (cytosol)
   Genes: WP_069801971.1 or WP_069806090.1 or WP_069806121.1

26. 3-hydroxyacyl-CoA dehydrogenase (3-oxooctanoyl-CoA), EC 1.1.1.35
   3-Oxooctanoyl-CoA + H+ + NADH <=> (S)-3-Hydroxyoctanoyl-CoA + NAD+  (cytosol)
   Genes: WP_069801258.1 or WP_069806122.1

27. 3-hydroxyacyl-CoA dehydrogenase (3-oxooctanoyl-CoA), EC 1.1.1.35
   (S)-3-Hydroxyoctanoyl-CoA + NAD+ => 3-Oxooctanoyl-CoA + H+ + NADH  (cytosol)
   Genes: WP_069801421.1 or WP_069803539.1

28. Acetyl-CoA C-acyltransferase (octanoyl-CoA) (r), EC 2.3.1.9
   Acetyl-CoA + Octanoyl-CoA (n-C8:0CoA) <=> 3-Oxodecanoyl-CoA + CoA  (cytosol)
   Genes: WP_069801971.1 or WP_069806090.1 or WP_069806121.1

29. 3-hydroxyacyl-CoA dehydrogenase (3-oxodecanoyl-CoA), EC 1.1.1.35
   3-Oxodecanoyl-CoA + H+ + NADH <=> (S)-3-Hydroxydecanoyl-CoA + NAD+  (cytosol)
   Genes: WP_069801258.1 or WP_069806122.1

30. 3-hydroxyacyl-CoA dehydratase (3-hydroxydecanoyl-CoA), EC 4.2.1.74
   (S)-3-Hydroxydecanoyl-CoA <=> Trans-Dec-2-enoyl-CoA + H2O  (cytosol)
   Genes: WP_069802014.1 or WP_069802836.1 or WP_069804887.1 or WP_069805297.1 or WP_069805447.1

31. Acyl-CoA dehydrogenase (decanoyl-CoA), EC 1.3.99.3
   Decanoyl-CoA (n-C10:0CoA) + FAD <=> Trans-Dec-2-enoyl-CoA + FADH2  (cytosol)
   Genes: WP_069801397.1 or WP_069801581.1 or WP_069803088.1 or WP_069804873.1 or WP_069805066.1

32. 3-hydroxyacyl-CoA dehydrogenase (3-oxodecanoyl-CoA), EC 1.1.1.35
   (S)-3-Hydroxydecanoyl-CoA + NAD+ => 3-Oxodecanoyl-CoA + H+ + NADH  (cytosol)
   Genes: WP_069801421.1 or WP_069803539.1

33. Acetyl-CoA C-acyltransferase (dodecanoyl-CoA) (r), EC 2.3.1.9
   Acetyl-CoA + Dodecanoyl-CoA (n-C12:0CoA) <=> 3-Oxotetradecanoyl-CoA + CoA  (cytosol)
   Genes: WP_069801971.1 or WP_069806090.1 or WP_069806121.1

34. 3-hydroxyacyl-CoA dehydrogenase (3-oxotetradecanoyl-CoA), EC 1.1.1.35
   3-Oxotetradecanoyl-CoA + H+ + NADH <=> (S)-3-Hydroxytetradecanoyl-CoA + NAD+  (cytosol)
   Genes: WP_069801258.1 or WP_069806122.1

35. 3-hydroxyacyl-CoA dehydrogenase (3-oxotetradecanoyl-CoA), EC 1.1.1.35
   (S)-3-Hydroxytetradecanoyl-CoA + NAD+ => 3-Oxotetradecanoyl-CoA + H+ + NADH  (cytosol)
   Genes: WP_069801421.1 or WP_069803539.1

36. Acetyl-CoA C-acyltransferase (tetradecanoyl-CoA) (r), EC 2.3.1.9
   Acetyl-CoA + Tetradecanoyl-CoA (n-C14:0CoA) <=> 3-Oxohexadecanoyl-CoA + CoA  (cytosol)
   Genes: WP_069801971.1 or WP_069806090.1 or WP_069806121.1

37. 3-hydroxyacyl-CoA dehydrogenase (3-oxohexadecanoyl-CoA), EC 1.1.1.35
   3-Oxohexadecanoyl-CoA + H+ + NADH <=> (S)-3-Hydroxyhexadecanoyl-CoA + NAD+  (cytosol)
   Genes: WP_069801258.1 or WP_069806122.1

38. 3-hydroxyacyl-CoA dehydrogenase (3-oxohexadecanoyl-CoA), EC 1.1.1.35
   (S)-3-Hydroxyhexadecanoyl-CoA + NAD+ => 3-Oxohexadecanoyl-CoA + H+ + NADH  (cytosol)
   Genes: WP_069801421.1 or WP_069803539.1

39. Acetyl-CoA acyltransferase (hexadecanoyl-CoA), (r)
   3-Oxooctadecanoyl-CoA + CoA <=> Acetyl-CoA + Palmitoyl-CoA (n-C16:0CoA)  (cytosol)
   Genes: WP_069801971.1 or WP_069806090.1 or WP_069806121.1

40. Acetyl-CoA carboxylase, EC 6.4.1.2
   Acetyl-CoA + ATP + Bicarbonate => ADP + H+ + Malonyl-CoA + Phosphate  (cytosol)

41. Malonyl-CoA-ACP transacylase, EC 2.3.1.86
   Acyl carrier protein + Malonyl-CoA <=> CoA + Malonyl-[acyl-carrier protein]  (cytosol)

42. Beta-ketoacyl-ACP synthase, EC 2.3.1.86
   Acetyl-ACP + H+ + Malonyl-[acyl-carrier protein] => Acyl carrier protein + Acetoacetyl-ACP + CO2  (cytosol)
   Genes: WP_069803559.1 or WP_069805525.1

43. Acetyl-CoA ACP transacylase, EC 2.3.1.86
   Acyl carrier protein + Acetyl-CoA <=> Acetyl-ACP + CoA  (cytosol)
   Genes: WP_069803559.1 or WP_069805525.1 or (WP_069802715.1 and WP_069805525.1)

44. Beta-ketoacyl-ACP synthase (2), EC 2.3.1.180
   Acetyl-CoA + H+ + Malonyl-[acyl-carrier protein] => Acetoacetyl-ACP + CO2 + CoA  (cytosol)
   Genes: WP_069803559.1 or WP_069805525.1

45. Malonyl-ACP decarboxylase, EC 4.1.1.87
   H+ + Malonyl-[acyl-carrier protein] => Acetyl-ACP + CO2  (cytosol)
   Genes: WP_069803559.1 or WP_069805525.1

46. Acetyl-CoA C-acyltransferase (decanoyl-CoA) (r), EC 2.3.1.9
   3-Oxododecanoyl-CoA + CoA => Acetyl-CoA + Decanoyl-CoA (n-C10:0CoA)  (cytosol)
   Genes: WP_069801971.1 or WP_069806090.1 or WP_069806121.1

47. 3-hydroxyacyl-CoA dehydrogenase (3-oxododecanoyl-CoA), EC 1.1.1.35
   3-Oxododecanoyl-CoA + H+ + NADH <=> (S)-3-Hydroxydodecanoyl-CoA + NAD+  (cytosol)
   Genes: WP_069801258.1 or WP_069806122.1

48. 3-hydroxyacyl-CoA dehydrogenase (3-oxododecanoyl-CoA), EC 1.1.1.35
   (S)-3-Hydroxydodecanoyl-CoA + NAD+ => 3-Oxododecanoyl-CoA + H+ + NADH  (cytosol)
   Genes: WP_069801421.1 or WP_069803539.1

49. 3-hydroxyacyl-CoA dehydrogenase (3-oxooctadecanoyl-CoA), peroxisomal, EC 1.1.1.35
   3-Oxooctadecanoyl-CoA + H+ + NADH <=> (S)-3-Hydroxyoctadecanoyl-CoA + NAD+  (cytosol)
   Genes: WP_069801258.1

50. 3-hydroxyacyl-CoA dehydrogenase (3-oxooctadecanoyl-CoA), EC 1.1.1.35
   (S)-3-Hydroxyoctadecanoyl-CoA + NAD+ => 3-Oxooctadecanoyl-CoA + H+ + NADH  (cytosol)
   Genes: WP_069803539.1

Genes: WP_069801971.1, WP_069803795.1, WP_069806090.1, WP_069806121.1, WP_069806148.1, WP_069801397.1, WP_069801581.1, WP_069803088.1, WP_069804791.1, WP_069804873.1, WP_069805066.1, WP_069803559.1, WP_069805525.1, WP_069802715.1, WP_069802014.1, WP_069802836.1, WP_069803539.1, WP_069804887.1, WP_069805447.1, WP_069805297.1, WP_069801258.1, WP_069801421.1, WP_069806122.1